L-valine degradation in Vibrio maritimus

Class: Amino-acid degradation. Proteins placed by automatic annotation (unreviewed entries).

Member: 3-hydroxyisobutyrate dehydrogenase (EC 1.1.1.31). Genes: JCM19235_5970 (A0A090RQ84), JCM19240_2384 (A0A090T3C6)
  3-hydroxy-2-methylpropanoate + NAD(+) = 2-methyl-3-oxopropanoate + NADH + H(+) [RHEA:17681]
